Organism: Duganella sacchari. Proteins placed by automatic annotation (unreviewed entries).

Other members. Genes: SAMN05192549_103152 (A0A1M7MGQ4)

Pathway: L-methionine biosynthesis via salvage pathway (amino-acid biosynthesis) in Duganella sacchari.
